Xylan degradation in Paenibacillus kribbensis

Class: Glycan degradation. Proteins placed by automatic annotation (unreviewed entries).

Other members. Genes: B4V02_00895 (A0A222WHG7), B4V02_19730 (A0A222WRX3), B4V02_25670 (A0A222WT93)
